Fatty Acid Degradation in Actinomadura oligospora ATCC 43269
Subsystem of EMBL GEMs Actinomadura oligospora ATCC 43269, a genome-scale metabolic model of Actinomadura oligospora ATCC 43269. It holds 3 reactions and 7 genes.
The model file names no subsystems; reactions are grouped by the subsystem or pathway that their identifiers have in BiGG, VMH, KEGG or MetaCyc, so a group may be only a fragment of its pathway.

- Crotonoyl-CoA + H+ + NADH => Butanoyl-CoA + NAD+ in the cytosol. Acyl-CoA dehydrogenase (butanoyl-CoA) (EC 1.3.99.2), encoded by WP_026414892.1 or WP_026415616.1.
- H+ + Trans-Hex-2-enoyl-CoA + NADH => Hexanoyl-CoA (n-C6:0CoA) + NAD+ in the cytosol. Acyl-CoA dehydrogenase (hexanoyl-CoA) (EC 1.3.1.44), encoded by WP_026415616.1.
- ATP + CoA + Tetradecanoate (n-C14:0) => AMP + Diphosphate + Tetradecanoyl-CoA (n-C14:0CoA) in the cytosol. Fatty acid  CoA ligase  tetradecanoate, encoded by WP_026411581.1 or WP_026412161.1 or WP_026412232.1 or WP_026416934.1 or WP_084337813.1.